Terpenoid biosynthesis in Thermothelomyces thermophilus ATCC 42464

Class: Secondary metabolite biosynthesis. Proteins placed by automatic annotation (unreviewed entries).

Member: 4-hydroxybenzoate polyprenyltransferase (EC 2.5.1.39). Genes: MYCTH_2311811 (G2QPN9)
  an all-trans-polyprenyl diphosphate + 4-hydroxybenzoate = a 4-hydroxy-3-(all-trans-polyprenyl)benzoate + diphosphate [RHEA:44504]
Other members. Genes: MYCTH_2096317 (G2QLF4)
